Organism: Rhodoferax sediminis. Proteins placed by automatic annotation (unreviewed entries).

Sub-pathway: chorismate from D-erythrose 4-phosphate and phosphoenolpyruvate
Step 1 of 7: 3-deoxy-7-phosphoheptulonate synthase (EC 2.5.1.54). Genes: EUB48_09060 (A0A515DAH2), EUB48_18285 (A0A515DF29)
  D-erythrose 4-phosphate + phosphoenolpyruvate + H2O = 7-phospho-2-dehydro-3-deoxy-D-arabino-heptonate + phosphate [RHEA:14717]
Step 2 of 7: 3-dehydroquinate synthase (EC 4.2.3.4). Genes: aroB (EUB48_03820, A0A515D7Y3)
  7-phospho-2-dehydro-3-deoxy-D-arabino-heptonate = 3-dehydroquinate + phosphate [RHEA:21968]
Step 3 of 7: 3-dehydroquinate dehydratase (EC 4.2.1.10). Genes: aroQ (EUB48_07070, A0A515D9I1)
  3-dehydroquinate = 3-dehydroshikimate + H2O [RHEA:21096]
Step 4 of 7: shikimate dehydrogenase (NADP(+)) (EC 1.1.1.25). Genes: aroE (EUB48_18335, A0A515DF42)
  shikimate + NADP(+) = 3-dehydroshikimate + NADPH + H(+) [RHEA:17737]
Step 5 of 7: shikimate kinase (EC 2.7.1.71). Genes: aroK (EUB48_03815, A0A515D7Z1), aroK (EUB48_04940, A0A515D8I0)
  shikimate + ATP = 3-phosphoshikimate + ADP + H(+) [RHEA:13121]
Step 6 of 7: 3-phosphoshikimate 1-carboxyvinyltransferase (EC 2.5.1.19). Genes: cmk (EUB48_06805, A0A515D9F6)
  3-phosphoshikimate + phosphoenolpyruvate = 5-O-(1-carboxyvinyl)-3-phosphoshikimate + phosphate [RHEA:21256]
Step 7 of 7: chorismate synthase (EC 4.2.3.5). Genes: aroC (EUB48_07060, A0A515D9J2)
  5-O-(1-carboxyvinyl)-3-phosphoshikimate = chorismate + phosphate [RHEA:21020]

Pathway: chorismate biosynthesis (metabolic intermediate biosynthesis) in Rhodoferax sediminis.
